# Capn1
Organism: Rattus norvegicus (translated from human by orthology)
Modification: cleavage

Substrates and sites (the sources may list a subunit or partner of the modifying enzyme):
- Cdk5r1: Phe98 [HPRD; PMID 10830966]
- F2rl1: Phe59 [SIGNOR; PMID 10978167]
- Itgb3: Ala762 [HPRD; PMID 7592818]
- Tp53: Thr18 [HPRD; PMID 12432277]; Ser20 [HPRD; PMID 12432277]